Organism: Flavobacterium segetis. Proteins placed by automatic annotation (unreviewed entries).

Sub-pathway: UMP from uridine
Step 1 of 1: uridine/cytidine kinase (EC 2.7.1.48). Genes: SAMN05444396_11076 (A0A1M5JC70)
  cytidine + ATP = CMP + ADP + H(+) [RHEA:24674]
  uridine + ATP = UMP + ADP + H(+) [RHEA:16825]

Pathway: UMP biosynthesis via salvage pathway (pyrimidine metabolism) in Flavobacterium segetis.
